Organism: Rhodobacter sphaeroides 2.4.1
Source: GCF_000012905Cyc 28.1 (computationally predicted pathway/genome database)

Reaction steps:
1. glycerone phosphate + NAD(P)H + H+ => sn-glycerol 3-phosphate + NAD(P)+ (EC 1.1.1.94)
   enzyme: Putative glycerol-3-phosphate dehydrogenase (NAD(P)+), encoded by RSP_1510
2. an acyl-CoA + sn-glycerol 3-phosphate => a 2-lysophosphatidate + coenzyme A (EC 2.3.1.15)
   enzyme: acyl-phosphate glycerol-3-phosphate acyltransferase, encoded by RSP_1004
   enzyme: phosphate:acyl-(acyl carrier protein) acyltransferase, encoded by plsX (RSP_2613)
3. an acyl-CoA + a 2-lysophosphatidate => a phosphatidate + coenzyme A (EC 2.3.1.51)
   enzyme: Phospholipid/glycerol acyltransferase, encoded by RSP_0735
   enzyme: lyso-ornithine lipid acyltransferase, encoded by RSP_3827
4. CTP + a phosphatidate + H+ => a CDP-diacylglycerol + diphosphate (EC 2.7.7.41)
   enzyme: Phosphatidate cytidylyltransferase, encoded by cdsA (RSP_2708)
5. a CDP-diacylglycerol + sn-glycerol 3-phosphate => CMP + a phosphatidylglycerophosphate + H+ (EC 2.7.8.5)
   enzyme: Phosphatidylglycerol phosphate synthase, encoded by pgsA (RSP_1073)
   enzyme: Phosphatidylglycerophosphate synthase, encoded by RSP_0198
6. a phosphatidylglycerophosphate + H2O => a phosphatidylglycerol + phosphate (EC 3.1.3.27)
   enzyme: Putative Phosphatidylglycerophosphatase A, encoded by pgpA (RSP_2834)

Genes (9): RSP_1510, RSP_1004, plsX, RSP_0735, RSP_3827, cdsA, pgsA, RSP_0198, pgpA

This is the pathway phosphatidylglycerol biosynthesis II (non-plastidic)

Identifier: PWY4FS-8
Pathway class: Phosphatidylglycerol Biosynthesis
Sub-pathways: CDP-diacylglycerol biosynthesis I
Evidence: computational
